Organism: Zoysia japonica ssp. nagirizaki
Source: MapMan bin assignment (PLAZA 5.0)

Genes assigned to this bin (3):
- Zjn_sc00003.1.g03730.1.sm.mkhc
- Zjn_sc03294.1.g00010.1.sm.mkhc
- Zjn_sc00002.1.g05130.1.am.mkhc

MapMan bin: Protein modification > phosphorylation > protein serine/threonine phosphatase superfamily > PPM/PP2C Mn/Mg-dependent phosphatase families > clade B phosphatase
Identifier: 18.4.25.2.2
Parent bin: Protein modification > phosphorylation > protein serine/threonine phosphatase superfamily > PPM/PP2C Mn/Mg-dependent phosphatase families
